# Phytohormone action > signalling peptides > CRP (cysteine-rich-peptide) category > EC1-peptide activity

Organism: Miscanthus sinensis
Source: MapMan bin assignment (PLAZA 5.0)

Phytohormone action > signalling peptides > CRP (cysteine-rich-peptide) category > EC1-peptide activity > EC1-precursor polypeptide (3):
Misin02G377900, Misin15G072000, Misin01G385500

Identifier: 11.10.2.5
Parent bin: Phytohormone action > signalling peptides > CRP (cysteine-rich-peptide) category
Child terms with annotated genes: Phytohormone action > signalling peptides > CRP (cysteine-rich-peptide) category > EC1-peptide activity > EC1-precursor polypeptide (3)
